IMP biosynthesis via salvage pathway in Affinirhizobium rhizoryzae

Class: Purine metabolism. Proteins placed by automatic annotation (unreviewed entries).

Sub-pathway: IMP from hypoxanthine
Step 1 of 1: hypoxanthine phosphoribosyltransferase (EC 2.4.2.8). Genes: GGQ72_003139 (A0A7W6PSX9)
  GMP + diphosphate = guanine + 5-phospho-alpha-D-ribose 1-diphosphate [RHEA:25424]
  IMP + diphosphate = hypoxanthine + 5-phospho-alpha-D-ribose 1-diphosphate [RHEA:17973]
